S-adenosyl-L-methionine biosynthesis in Phyllobacterium pellucidum

Class: Amino-acid biosynthesis. Proteins placed by automatic annotation (unreviewed entries).

Other members. Genes: HQ945_06220 (A0A849VSI4)
